Purine nucleoside salvage in Roseitalea porphyridii

Class: Purine metabolism. Proteins placed by automatic annotation (unreviewed entries).

Other members. Genes: E0E05_01670 (A0A4P6UYN3), E0E05_11410 (A0A4P6V3T1)
